Cell division > plastid division > plastidic peptidoglycan system > UDP-N-acetylmuramic acid pentapeptide formation > D-alanine:D-alanine ligase (DDL)
Solanum lycopersicum, MapMan bin assignment (MapMan store resource 539)

Identifier: 13.5.5.2.5
Parent bin: Cell division > plastid division > plastidic peptidoglycan system > UDP-N-acetylmuramic acid pentapeptide formation

Genes assigned to this bin (4):
LOC104649147 Solyc07g032788 Solyc09g015130 Solyc10g085400
